A0A8I6A9T1
Organism: Rattus norvegicus (translated from human by orthology)
Identifier: A0A8I6A9T1

Regulation collected from pathway and interaction resources:
1. A0A0G2K8Y1 acts on A0A8I6A9T1 [BioGRID, HINT, HPRD, IntAct, NetPath, PhosphoPoint, SPIKE; PMID 37043537, 14743216, 15001576, 32707033, 17145710]
2. Binding partners, no direction known: A0A8I6A9T1 [HINT, HPRD; PMID 14743216, 38178633]